# Cell wall organisation > cutin and suberin > cuticular lipid formation > monoacylglyceryl ester monomer biosynthesis

Organism: Oryza sativa Japonica Group
Source: MapMan bin assignment (MapMan store resource 541)

Cell wall organisation > cutin and suberin > cuticular lipid formation > monoacylglyceryl ester monomer biosynthesis > cutin sn-glycerol-3-phosphate acyltransferase (1):
LOC4324826

Cell wall organisation > cutin and suberin > cuticular lipid formation > monoacylglyceryl ester monomer biosynthesis > suberin sn-glycerol-3-phosphate acyltransferase (1):
LOC4338997

Identifier: 21.9.1.5
Parent bin: Cell wall organisation > cutin and suberin > cuticular lipid formation
Child terms with annotated genes: Cell wall organisation > cutin and suberin > cuticular lipid formation > monoacylglyceryl ester monomer biosynthesis > cutin sn-glycerol-3-phosphate acyltransferase (1); Cell wall organisation > cutin and suberin > cuticular lipid formation > monoacylglyceryl ester monomer biosynthesis > suberin sn-glycerol-3-phosphate acyltransferase (1)
